Photosynthesis > photophosphorylation > photosystem II > repair and reassembly cycle
Selaginella moellendorffii, MapMan bin assignment (PLAZA 5.0)

Identifier: 1.1.1.4
Parent bin: Photosynthesis > photophosphorylation > photosystem II
Child terms with annotated genes: Photosynthesis > photophosphorylation > photosystem II > repair and reassembly cycle > protease (FtsH1/5) (1); Photosynthesis > photophosphorylation > photosystem II > repair and reassembly cycle > protease (FtsH2/8) (2); Photosynthesis > photophosphorylation > photosystem II > repair and reassembly cycle > stabilizing factor (ELIP) (2); Photosynthesis > photophosphorylation > photosystem II > repair and reassembly cycle > repair factor (PPL1) (2); Photosynthesis > photophosphorylation > photosystem II > repair and reassembly cycle > photoprotective factor (MPH1) (1); Photosynthesis > photophosphorylation > photosystem II > repair and reassembly cycle > assembly factor (HHL1) (1); Photosynthesis > photophosphorylation > photosystem II > repair and reassembly cycle > assembly factor (MET1) (2); Photosynthesis > photophosphorylation > photosystem II > repair and reassembly cycle > assembly factor (CYP38) (1); Photosynthesis > photophosphorylation > photosystem II > repair and reassembly cycle > assembly factor (LQY1) (1)

Photosynthesis > photophosphorylation > photosystem II > repair and reassembly cycle > protease (FtsH1/5) (1):
- SMO367G1037

Photosynthesis > photophosphorylation > photosystem II > repair and reassembly cycle > protease (FtsH2/8) (2):
SMO164G0126, SMO143G0330

Photosynthesis > photophosphorylation > photosystem II > repair and reassembly cycle > stabilizing factor (ELIP) (2):
- SMO119G0173
- SMO172G0002

Photosynthesis > photophosphorylation > photosystem II > repair and reassembly cycle > repair factor (PPL1) (2):
- SMO367G0292
- SMO367G0293

Photosynthesis > photophosphorylation > photosystem II > repair and reassembly cycle > photoprotective factor (MPH1) (1):
SMO143G0125

Photosynthesis > photophosphorylation > photosystem II > repair and reassembly cycle > assembly factor (HHL1) (1):
SMO367G0665

Photosynthesis > photophosphorylation > photosystem II > repair and reassembly cycle > assembly factor (MET1) (2):
SMO238G0020, SMO329G0030

Photosynthesis > photophosphorylation > photosystem II > repair and reassembly cycle > assembly factor (CYP38) (1):
- SMO146G0026

Photosynthesis > photophosphorylation > photosystem II > repair and reassembly cycle > assembly factor (LQY1) (1):
SMO165G0060
